Coenzyme A biosynthesis in Candidatus Mesenet longicola

Class: Cofactor biosynthesis. Proteins placed by automatic annotation (unreviewed entries).

Sub-pathway: CoA from (R)-pantothenate
Step 4 of 5: pantetheine-phosphate adenylyltransferase (EC 2.7.7.3). Genes: coaD (sL5_08610, A0A8J3MPB7)
  (R)-4'-phosphopantetheine + ATP + H(+) = 3'-dephospho-CoA + diphosphate [RHEA:19801]
Step 5 of 5: dephospho-CoA kinase (EC 2.7.1.24). Genes: coaE (sL5_09950, A0A8J3MNA4)
  3'-dephospho-CoA + ATP = ADP + CoA + H(+) [RHEA:18245]
